MapMan bin: Lipid metabolism > fatty acid biosynthesis > plastidial fatty acid synthase (ptFAS) system > hydroxyacyl-ACP dehydratase (ptHD)
Species: Utricularia gibba
Database: MapMan bin assignment (PLAZA 5.0)
Identifier: 5.1.4.3
Parent bin: Lipid metabolism > fatty acid biosynthesis > plastidial fatty acid synthase (ptFAS) system

Genes assigned to this bin (2):
- unitig_22.g6081
- unitig_8.g3472
